One subsystem of 651561.15 (emmamglass/ProbioticsAndWomensHealth), a genome-scale metabolic model of Chryseobacterium arthrosphaerae: 25 reactions and 37 genes.
The model file names no subsystems; reactions are grouped by the subsystem or pathway that their identifiers have in BiGG, VMH, KEGG or MetaCyc, so a group may be only a fragment of its pathway.
The model names genes by KEGG entries, such as pbor:BSF38_03864. These are probably homologs, not this organism's own genes.

1. Ferroxidase, Iron Ii:Oxygen Oxidoreductase, EC 1.16.3.1
   4 Fe2+ + O2 + 4 H+ ⇌ 4 fe3 + 2 H2O  (cytosol)
   Genes: pbor:BSF38_03864 or dvn:HQ394_11640 or saci:Sinac_7157

2. S-Adenosyl-L-Methionine:Cobalt-Precorrin-5B (C1)-Methyltransferase, EC 2.1.1.195
   Cobalt-precorrin 5B + S-Adenosyl-L-methionine ⇌ Cobalt-precorrin 6 + S-Adenosyl-homocysteine + H+  (cytosol)
   Genes: pth:PTH_0951 or fpr:FP2_02770

3. S-Adenosyl-L-Methionine:1-Precorrin-6Y C5,15-Methyltransferase (C-12-Decarboxylating), EC 2.1.1.132
   Precorrin 6B + 2 S-Adenosyl-L-methionine ⇌ Precorrin 8 + CO2 + 2 S-Adenosyl-homocysteine + 2 H+  (cytosol)
   Genes: hao:PCC7418_1940

4. Uroporphyrinogen Methyltransferase, EC 2.1.1.107
   2 S-Adenosyl-L-methionine + UroporphyrinogenIII ⇌ 2 S-Adenosyl-homocysteine + H+ + Precorrin 2  (cytosol)
   Genes: clac:EG342_18140

5. S-Adenosyl-L-methionine:precorrin-3B C17-methyltransferase, EC 2.1.1.131
   Precorrin 3B + S-Adenosyl-L-methionine ⇌ Precorrin 4 + S-Adenosyl-homocysteine + 2 H+  (cytosol)
   Genes: fva:FV113G1_14560

6. precorrin-3B C17-methyltransferase, EC 2.1.1.131
   Cobalt-precorrin 3 + S-Adenosyl-L-methionine ⇌ Cobalt-precorrin 4 + S-Adenosyl-homocysteine + H+  (cytosol)
   Genes: fva:FV113G1_14560

7. S-Adenosyl-L-methionine:uroporphyrin-III C-methyltransferase, EC 1.3.1.76
   Precorrin 2 + NAD ⇌ Sirohydrochlorin + NADH + 2 H+  (cytosol)
   Genes: clac:EG342_18140 or bbl:BLBBGE_281

8. Sirohydrochlorin Ferrochelatase, EC 4.99.1.4
   Sirohydrochlorin + Fe2+ ⇌ Siroheme + 2 H+  (cytosol)
   Genes: clac:EG342_18140 or bbl:BLBBGE_281

9. Anaerobic Cobalt Chelatase, EC 4.99.1.3
   Co2+ + Sirohydrochlorin ⇌ Cobalt-precorrin 2 + 2 H+  (cytosol)
   Genes: kal:KALB_1452

10. Hydrogenobyrinic-Acid-A,C-Diamide:Cobalt Cobalt-Ligase (Adp-Forming), EC 6.6.1.2
   Co2+ + Hydrogenobyrinate diamide + H2O + ATP ⇌ Cob(II)yrinate diamide + ADP + Phosphate + 5 H+  (cytosol)
   Genes: mbu:Mbur_0865

11. (S)-4-Amino-5-oxopentanoate 4,5-aminomutase, EC 5.4.3.8
   L-Glutamate1-semialdehyde ⇌ 5-Aminolevulinate  (cytosol)
   Genes: ncn:BZZ01_15460 or carh:EGY05_15615

12. 5-Aminolevulinate hydro-lyase(adding 5-aminolevulinate and, EC 4.2.1.24
   2 5-Aminolevulinate → Porphobilinogen + 2 H2O + H+  (cytosol)
   Genes: carh:EGY05_16265

13. (4-[2-carboxyethyl]-3-[carboxymethyl]pyrrol-2-yl)methyltransferase (hydrolysing), EC 2.5.1.61, 4.3.1.8
   H2O + 4 Porphobilinogen → 4 NH3 + Hydroxymethylbilane  (cytosol)
   Genes: carh:EGY05_22825

14. Hydroxymethylbilane hydro-lyase(cyclizing), EC 4.2.1.75
   Hydroxymethylbilane ⇌ UroporphyrinogenIII + H2O  (cytosol)
   Genes: ial:IALB_0540 or carh:EGY05_23210 or carh:EGY05_22820

15. Uroporphyrinogen Iii Decarboxylase, EC 4.1.1.37
   4 H+ + UroporphyrinogenIII → 4 CO2 + CoproporphyrinogenIII  (cytosol)
   Genes: carh:EGY05_22815

16. Coproporphyrinogen-Iii:S-Adenosyl-L-Methionine Oxidoreductase(Decarboxylating), EC 1.3.98.3, 1.3.99.22
   CoproporphyrinogenIII + 2 S-Adenosyl-L-methionine ⇌ ProtoporphyrinogenIX + 2 5'-Deoxyadenosine + 2 CO2 + 2 L-Methionine  (cytosol)
   Genes: clac:EG342_09265 or csr:Cspa_c34350 or carh:EGY05_05780

17. FCLT, EC 4.99.1.1
   Protoporphyrin + Fe2+ ⇌ Heme + 2 H+  (cytosol)
   Genes: carh:EGY05_17485 or carh:EGY05_11645

18. CobT, EC 2.4.2.21
   Dimethylbenzimidazole + Nicotinate ribonucleotide ⇌ H+ + Niacin + alpha-Ribazole 5'-phosphate  (cytosol)
   Genes: carh:EGY05_04105 or haxi:HAALTHF_42550n

19. alpha-ribazole 5-phosphate phosphatase, EC 3.1.3.73
   alpha-Ribazole 5'-phosphate + H2O → alpha-Ribazole + Phosphate  (cytosol)
   Genes: tli:Tlie_0146 or carh:EGY05_04115 or mvz:myaer102_25750

20. Cobs, EC 2.7.8.26
   Adenosylcobinamide-GDP + alpha-Ribazole ⇌ Calomide + H+ + GMP  (cytosol)
   Genes: carh:EGY05_04110

21. Atp:Cob(I)Alamin Co-Beta-Adenosyltransferase, EC 2.5.1.17
   Cbl + ATP ⇌ Calomide + Triphosphate  (cytosol)
   Genes: tto:Thethe_02117 or carh:EGY05_16210

22. ATP:cobinamide Cobeta-adenosyltransferase, EC 2.5.1.17
   Cobinamide + ATP ⇌ Adenosyl cobinamide + Triphosphate  (cytosol)
   Genes: tto:Thethe_02117 or carh:EGY05_16210

23. ATP:cob(I)yrinic acid-a,c-diamide Cobeta-adenosyltransferase, EC 2.5.1.17
   Cob(I)yrinate diamide + ATP ⇌ Adenosyl cobyrinate diamide + Triphosphate  (cytosol)
   Genes: tto:Thethe_02117 or carh:EGY05_16210

24. Magnesium-protoporphyrin IX chelatase, EC 6.6.1.1
   Mg + H2O + ATP + Protoporphyrin ⇌ Mg-protoporphyrin IX + ADP + Phosphate + 3 H+  (cytosol)
   Genes: mka:MK0192 or paut:Pdca_14000 or abri:DFR85_08545 or carh:EGY05_06300 or tjr:TherJR_0222

25. RXN-10642, EC 4.1.1.37
   UroporphyrinogenI + 4 H+ → CoproporphyrinogenI + 4 CO2  (cytosol)
   Genes: carh:EGY05_22815

Subsystem: Porphyrin and chlorophyll metabolism